Organism: Granulicella tundricola MP5ACTX9. Proteins placed by automatic annotation (unreviewed entries).

Sub-pathway: dimethylallyl diphosphate from (2E)-4-hydroxy-3-methylbutenyl diphosphate
Step 1 of 1: 4-hydroxy-3-methylbut-2-enyl diphosphate reductase (EC 1.17.7.4). Genes: ispH (AciX9_1591, E8WXM8)
  isopentenyl diphosphate + 2 oxidized [2Fe-2S]-[ferredoxin] + H2O = (2E)-4-hydroxy-3-methylbut-2-enyl diphosphate + 2 reduced [2Fe-2S]-[ferredoxin] + 2 H(+) [RHEA:24488]
  dimethylallyl diphosphate + 2 oxidized [2Fe-2S]-[ferredoxin] + H2O = (2E)-4-hydroxy-3-methylbut-2-enyl diphosphate + 2 reduced [2Fe-2S]-[ferredoxin] + 2 H(+) [RHEA:24825]

Pathway: dimethylallyl diphosphate biosynthesis (isoprenoid biosynthesis) in Granulicella tundricola MP5ACTX9.
